Tetrahydrofolate interconversion in Sphingomonas aerolata

Class: One-carbon metabolism. Proteins placed by automatic annotation (unreviewed entries).

Member: glycine hydroxymethyltransferase (EC 2.1.2.1); D-alanine 2-hydroxymethyltransferase (EC 2.1.2.7). Genes: glyA (C8J24_1084, A0A2T4YV55)
  (6R)-5,10-methylene-5,6,7,8-tetrahydrofolate + glycine + H2O = (6S)-5,6,7,8-tetrahydrofolate + L-serine [RHEA:15481]
  (6R)-5,10-methylene-5,6,7,8-tetrahydrofolate + D-alanine + H2O = 2-methylserine + (6S)-5,6,7,8-tetrahydrofolate [RHEA:10064]
Member: methylenetetrahydrofolate reductase (NADH) (EC 1.5.1.54); methylenetetrahydrofolate reductase [NAD(P)H] (EC 1.5.1.20). Genes: C8J24_0469 (A0A2T4YTE4)
  (6S)-5-methyl-5,6,7,8-tetrahydrofolate + NAD(+) = (6R)-5,10-methylene-5,6,7,8-tetrahydrofolate + NADH + H(+) [RHEA:19821]
Member: formate--tetrahydrofolate ligase (EC 6.3.4.3). Genes: fhs (C8J24_0530, A0A2T4YTL4)
  (6S)-5,6,7,8-tetrahydrofolate + formate + ATP = (6R)-10-formyltetrahydrofolate + ADP + phosphate [RHEA:20221]
Member: methylenetetrahydrofolate dehydrogenase (NADP(+)) (EC 1.5.1.5); methenyltetrahydrofolate cyclohydrolase (EC 3.5.4.9). Genes: folD (C8J24_1014, A0A2T4YUY4)
  (6R)-5,10-methylene-5,6,7,8-tetrahydrofolate + NADP(+) = (6R)-5,10-methenyltetrahydrofolate + NADPH [RHEA:22812]
  (6R)-5,10-methenyltetrahydrofolate + H2O = (6R)-10-formyltetrahydrofolate + H(+) [RHEA:23700]
